Bacterial secretion system - Turneriella parva
KEGG pathway tpx03070
Organism: Turneriella parva (Prokaryotes > Bacteria > Spirochaetota > Turneriella)
Derived from the reference map by orthology, which does not show that the pathway is active here.
Class: Environmental Information Processing > Membrane transport

Genes
  Turpa_3025: protein translocase subunit secA [K03070; EC 7.4.2.8]
  Turpa_2569: protein translocase subunit secY/sec61 alpha [K03076]
  Turpa_3782: protein translocase subunit yidC [K03217]
